One subsystem of Klebsiella_quasipneumoniae_IF2SW_P1 (RamanLab/Metabolic-Modelling-of-the-ISS-Microbiome), a genome-scale metabolic model of Klebsiella quasipneumoniae: 4 reactions.
The model file names no subsystems; reactions are grouped by the subsystem or pathway that their identifiers have in BiGG, VMH, KEGG or MetaCyc, so a group may be only a fragment of its pathway.

1. Allantoin amidohydrolase, EC 3.5.2.5
   Allantoin + H2O => Allantoate  (cytosol)
   Rhea 30822; KEGG R02424; MetaNetX MNXR95769

2. nitrite Reductase (Menaquinole-8, periplasm)
   3 Menaquinol 8 + 2 H+ + Nitrite => 3 Menaquinone 8 + 2 H2O + NH3  (cytosol)
   MetaNetX MNXR137606

3. reduced ferredoxin:dinitrogen oxidoreductase (ATP-hydrolysing), EC 1.18.6.1
   16 Phosphate + 8 Oxidizedferredoxin + 6 H+ + 2 NH3 + 16 ADP + H2 => 16 ATP + 8 Reducedferredoxin + 16 H2O + N2  (cytosol)
   KEGG R05185; MetaNetX MNXR109381

4. Ammonia:ferredoxin oxidoreductase, EC 1.7.7.1
   8 H+ + Nitrite + 6 Reducedferredoxin => 2 H2O + NH3 + 6 Oxidizedferredoxin  (cytosol)
   Rhea 18044; KEGG R00790; MetaNetX MNXR101983

Subsystem: Nitrogen metabolism